Organism: Eggerthella guodeyinii. Proteins placed by automatic annotation (unreviewed entries).

Member: ribonucleoside-diphosphate reductase (EC 1.17.4.1). Genes: GJG86_10165 (A0A6N7RND8), GJG86_10170 (A0A6N7RNN8)
  a 2'-deoxyribonucleoside 5'-diphosphate + [thioredoxin]-disulfide + H2O = a ribonucleoside 5'-diphosphate + [thioredoxin]-dithiol [RHEA:23252]

Pathway: DNA replication (genetic information processing) in Eggerthella guodeyinii.
